Vesicle trafficking > post-Golgi trafficking > clathrin coated vesicle (CCV) machinery > AP-3 cargo adaptor complex > medium subunit mu (AP3M)
Utricularia gibba, MapMan bin assignment (PLAZA 5.0)

Identifier: 22.3.1.4.3
Parent bin: Vesicle trafficking > post-Golgi trafficking > clathrin coated vesicle (CCV) machinery > AP-3 cargo adaptor complex

Genes assigned to this bin (1):
- unitig_736.g22773
